Organism: Kaistia soli DSM 19436. Proteins placed by automatic annotation (unreviewed entries).

Sub-pathway: GDP-L-fucose from GDP-alpha-D-mannose
Step 2 of 2: GDP-L-fucose synthase (EC 1.1.1.271). Genes: fcl (SAMN02745157_0180, A0A1M5PNG1)
  GDP-beta-L-fucose + NADP(+) = GDP-4-dehydro-alpha-D-rhamnose + NADPH + H(+) [RHEA:18885]

Pathway: GDP-L-fucose biosynthesis via de novo pathway (nucleotide-sugar biosynthesis) in Kaistia soli DSM 19436.
